Type II secretion/Type IV pili in endosymbiont of unidentified scaly snail isolate Monju

Genome GCF_000801295.1 (Gammaproteobacteria); 14 of 27 orthologous groups present.

- FimT, Type IV pilus assembly protein FimT or FimU (COG4970): EBS_RS05900 (WP_052199349.1, 184 aa), EBS_RS14785 (WP_052199465.1, 103 aa)
- GspD, Type II/type III secretion systems/type IV pilus secretin GspD/PulD/PilQ/YscC/InvG/EscC/HrcC,GspD/ SctC family (COG1450): EBS_RS05645 (WP_043107725.1, 258 aa), EBS_RS11990 (WP_043108894.1, 560 aa)
- GspE, Type II secretion system/type IV pilus assembly ATPase GspE/PulE/PilB (COG2804): EBS_RS12005 (WP_043108897.1, 543 aa)
- GspF, Type II secretion system/type IV pilus membrane platform protein GspF/PulF/PilC (COG1459): EBS_RS02320 (WP_043109082.1, 410 aa), EBS_RS12010 (WP_043108898.1, 395 aa)
- GspL, Type II secretion system/type IV pilus alignment protein GspL/PulL/PilM (COG4972): EBS_RS11970 (WP_148307757.1, 309 aa), EBS_RS12325 (WP_148307762.1, 358 aa)
- GspM, Type II secretion system/type IV pilus alignment protein GspM/PulM/PilN (COG3166): EBS_RS12320 (WP_070104741.1, 217 aa)
- GspO, Type II secretion system/type IV prepilin peptidase GspO/PulO/PilD (COG2165): EBS_RS12035 (WP_052199571.1, 163 aa), EBS_RS14805 (WP_043108903.1, 165 aa)
- ComE, Type II secretion system/DNA uptake membrane channel ComE/HofQ (COG4796): EBS_RS12305 (WP_052199580.1, 701 aa)
- PilO, Type II secretion system/type IV pilus alignment protein PilO (COG3167): EBS_RS12315 (WP_043108942.1, 202 aa)
- FimV, Type IV pilus assembly protein FimV (COG3170): EBS_RS02575 (WP_043107166.1, 397 aa), EBS_RS06390 (WP_171816201.1, 952 aa)
- PilE, Type IV pilus minor pilin/pseudopilin PilE (COG4968): EBS_RS14625 (WP_269446348.1, 109 aa)
- PilF, Type IV pilus assembly pilotin PilF, contains TPR repeats (COG3063): EBS_RS00825 (WP_081999750.1, 587 aa), EBS_RS05050 (WP_043107638.1, 266 aa), EBS_RS12265 (WP_043108933.1, 666 aa)
- PilJ, PilJ domain of type IV pilus chemoreceptor PilJ (COG6004): EBS_RS09870 (WP_043108504.1, 686 aa)
- PilT, Type IV pilus retraction ATPase PilT/PilU (COG2805): EBS_RS01605 (WP_043107007.1, 345 aa)
Not found in this genome: EpsS (COG6003), GspC (COG3031), GspN (COG6001), GspO (COG1989), GspS (COG6002), PulJ (COG4795), PilA (COG4969), PilV (COG4967), PilW (COG4966), PilX (COG4726), PilY1 (COG3419), PilX2 (COG6006), PilY2 (COG6005)
